Biotin metabolism - Nitrospira moscoviensis
KEGG pathway nmv00780
Organism: Nitrospira moscoviensis (Prokaryotes > Bacteria > Nitrospirota > Nitrospira)
The steps and any description are KEGG's general ones. This genome's genes are matched to them by orthology.
Class: Metabolism > Metabolism of cofactors and vitamins

Biotin (vitamin H or vitamin B7) is the essential cofactor of biotin-dependent carboxylases, such as pyruvate carboxylase and acetyl-CoA carboxylase. Mammals cannot synthesize biotin, while in bacteria, fungi, and plants it is synthesized from pimelate thioester through different pathways. In E. coli and many organisms, pimelate thioester is derived from malonyl-ACP. The pathway starts with the methylation to malonyl-ACP methyl ester, followed by the fatty acid chain elongation cycle to form pimeloyl-ACP methyl ester, which is then demethylated to form pimeloyl-ACP. Pimeloyl-ACP is converted to biotin through the final four steps in the biotin bicyclic ring assembly, which are conserved among biotin-producing organisms. In B. subtilis, biotin is derived from pimeloyl-ACP formed by oxidative cleavage of long-chain acyl-ACPs. Some bacteria synthesize biotin from pimeloyl-CoA derived from pimelate. Biotin is covalently attached to biotin-dependent carboxylase by biotin protein ligase, also known as holocarboxylase synthase in mammals, to form an active holocarboxylase. After degradation of the biotinylated carboxylase into biocytin, it is further degraded by biotinidase to release free biotin, which is recycled in holocarboxylase synthesis. Biotin is catabolized by beta-oxidation of the valeric acid side chain or oxidation of sulfur in the heterocyclic ring.

## Biotin biosynthesis, pimeloyl-ACP/CoA => biotin (module M00123, complete in this genome)
1. Pimeloyl-[acyl-carrier protein] => 8-Amino-7-oxononanoate. Pimeloyl-[acyl-carrier protein] + L-Alanine <=> 8-Amino-7-oxononanoate + Acyl-carrier protein + CO2 (R10124, EC 2.3.1.47). Catalysed by 8-amino-7-oxononanoate synthase: bioF (NITMOv2_3780).
2. New starting compound: Pimeloyl-CoA => 8-Amino-7-oxononanoate. Pimeloyl-CoA + L-Alanine <=> 8-Amino-7-oxononanoate + CoA + CO2 (R03210, EC 2.3.1.47). Catalysed by 8-amino-7-oxononanoate synthase: bioF.
3. 8-Amino-7-oxononanoate => 7,8-Diaminononanoate. S-Adenosyl-L-methionine + 8-Amino-7-oxononanoate <=> S-Adenosyl-4-methylthio-2-oxobutanoate + 7,8-Diaminononanoate (R03231, EC 2.6.1.62). Catalysed by adenosylmethionine---8-amino-7-oxononanoate aminotransferase: bioA (NITMOv2_3316).
4. 7,8-Diaminononanoate => Dethiobiotin. ATP + 7,8-Diaminononanoate + CO2 <=> ADP + Orthophosphate + Dethiobiotin (R03182, EC 6.3.3.3). Catalysed by dethiobiotin synthetase: bioD (NITMOv2_2070).
5. Dethiobiotin => Biotin. Dethiobiotin + Sulfur donor + 2 S-Adenosyl-L-methionine + 2 e- + 2 H+ <=> Biotin + 2 L-Methionine + 2 5'-Deoxyadenosine (R01078, EC 2.8.1.6). Catalysed by biotin synthase: bioB (NITMOv2_0970).

## Pimeloyl-ACP biosynthesis, BioC-BioH pathway, malonyl-ACP => pimeloyl-ACP (module M00572, partly present)
1. Malonyl-[acyl-carrier protein] => Malonyl-[acp] methyl ester. Reaction R09543. No gene is listed for this step.
2. Malonyl-[acp] methyl ester => 3-Ketoglutaryl-[acp] methyl ester. Malonyl-[acp] methyl ester + Malonyl-[acyl-carrier protein] <=> 3-Ketoglutaryl-[acp] methyl ester + CO2 + Acyl-carrier protein (R10115, EC 2.3.1.179). Catalysed by 3-oxoacyl-[acyl-carrier-protein] synthase II: fabF (NITMOv2_0518), fabF (NITMOv2_0661), fabF (NITMOv2_1857).
3. 3-Ketoglutaryl-[acp] methyl ester => 3-Hydroxyglutaryl-[acp] methyl ester. 3-Ketoglutaryl-[acp] methyl ester + NADPH + H+ <=> 3-Hydroxyglutaryl-[acp] methyl ester + NADP+ (R10116, EC 1.1.1.100). Catalysed by 3-oxoacyl-[acyl-carrier protein] reductase: NITMOv2_0018, fabG (NITMOv2_0659), fabG (NITMOv2_2002), fabG (NITMOv2_2069), fabG (NITMOv2_4085).
4. 3-Hydroxyglutaryl-[acp] methyl ester => Enoylglutaryl-[acp] methyl ester. 3-Hydroxyglutaryl-[acp] methyl ester <=> Enoylglutaryl-[acp] methyl ester + H2O (R10117, EC 4.2.1.59). Catalysed by 3-hydroxyacyl-[acyl-carrier-protein] dehydratase: fabZ (NITMOv2_3537).
5. Enoylglutaryl-[acp] methyl ester => Glutaryl-[acp] methyl ester. Enoylglutaryl-[acp] methyl ester + NADPH + H+ <=> Glutaryl-[acp] methyl ester + NADP+ (R10118, EC 1.3.1.10). Catalysed by enoyl-[acyl-carrier protein] reductase I: fabI (NITMOv2_0232).
6. Glutaryl-[acp] methyl ester => 3-Ketopimeloyl-[acp] methyl ester. Glutaryl-[acp] methyl ester + Malonyl-[acyl-carrier protein] <=> 3-Ketopimeloyl-[acp] methyl ester + CO2 + Acyl-carrier protein (R10119, EC 2.3.1.179). Catalysed by 3-oxoacyl-[acyl-carrier-protein] synthase II: fabF.
7. 3-Ketopimeloyl-[acp] methyl ester => 3-Hydroxypimeloyl-[acp] methyl ester. 3-Ketopimeloyl-[acp] methyl ester + NADPH + H+ <=> 3-Hydroxypimeloyl-[acp] methyl ester + NADP+ (R10120, EC 1.1.1.100). Catalysed by 3-oxoacyl-[acyl-carrier protein] reductase: NITMOv2_0018, fabG.
8. 3-Hydroxypimeloyl-[acp] methyl ester => Enoylpimeloyl-[acp] methyl ester. 3-Hydroxypimeloyl-[acp] methyl ester <=> Enoylpimeloyl-[acp] methyl ester + H2O (R10121, EC 4.2.1.59). Catalysed by 3-hydroxyacyl-[acyl-carrier-protein] dehydratase: fabZ.
9. Enoylpimeloyl-[acp] methyl ester => Pimeloyl-[acyl-carrier protein] methyl ester. Enoylpimeloyl-[acp] methyl ester + NADPH + H+ <=> Pimeloyl-[acyl-carrier protein] methyl ester + NADP+ (R10122, EC 1.3.1.10). Catalysed by enoyl-[acyl-carrier protein] reductase I: fabI.
10. Pimeloyl-[acyl-carrier protein] methyl ester => Pimeloyl-[acyl-carrier protein]. Reaction R09725. No gene is listed for this step.

## Further reactions
- 8-Amino-7-(carboxyamino)nonanoate => Dethiobiotin. 8-Amino-7-(carboxyamino)nonanoate + ATP <=> Dethiobiotin + ADP + Orthophosphate (R12934, EC 6.3.3.3). Catalysed by dethiobiotin synthetase: bioD.
- Biotin => Biotinyl-5'-AMP. ATP + Biotin <=> Diphosphate + Biotinyl-5'-AMP (R01074, EC 6.3.4.15). Catalysed by BirA family transcriptional regulator, biotin operon repressor / biotin---[acetyl-CoA-carboxylase] ligase: NITMOv2_2473.
- Biotinyl-5'-AMP => Holo-[carboxylase]. Biotinyl-5'-AMP + Apo-[carboxylase] <=> AMP + Holo-[carboxylase] (R05145, EC 6.3.4.15). Catalysed by BirA family transcriptional regulator, biotin operon repressor / biotin---[acetyl-CoA-carboxylase] ligase: NITMOv2_2473.

## Modules complete in this genome
- Biotin biosynthesis, pimeloyl-ACP/CoA => biotin (M00123)
